Organism: Butyricicoccus pullicaecorum 1.2. Proteins placed by automatic annotation (unreviewed entries).

Sub-pathway: L-homoserine from L-aspartate
Step 1 of 3: aspartate kinase (EC 2.7.2.4). Genes: HMPREF1526_02189 (R8VZ07)
  L-aspartate + ATP = 4-phospho-L-aspartate + ADP [RHEA:23776]
Step 3 of 3: homoserine dehydrogenase (EC 1.1.1.3). Genes: HMPREF1526_02191 (R8VUL0)
  L-homoserine + NADP(+) = L-aspartate 4-semialdehyde + NADPH + H(+) [RHEA:15761]

Sub-pathway: L-methionine from L-homocysteine (MetH route)
Step 1 of 1: methionine synthase (EC 2.1.1.13). Genes: HMPREF1526_01854 (R8VX69)
  (6S)-5-methyl-5,6,7,8-tetrahydrofolate + L-homocysteine = (6S)-5,6,7,8-tetrahydrofolate + L-methionine [RHEA:11172]

Sub-pathway: O-acetyl-L-homoserine from L-homoserine
Step 1 of 1: homoserine O-acetyltransferase (EC 2.3.1.31). Genes: metAA (HMPREF1526_00097, R8W8Z2)
  L-homoserine + acetyl-CoA = O-acetyl-L-homoserine + CoA [RHEA:13701]

Pathway: L-methionine biosynthesis via de novo pathway (amino-acid biosynthesis) in Butyricicoccus pullicaecorum 1.2.
